Transferases: glycosyltransferases (EC 2.4) in the metabolic network seed_Opt243277_1 of Vibrio cholerae serotype O1 (strain ATCC 39315 / El Tor Inaba N16961)

- RXN0-5118.c (rxn08710): ADP-L-glycero-beta-D-manno-heptose + alpha-Kdo-(2->4)-alpha-Kdo-(2->6)-lipid A (E. coli) <=> ADP + H(+) + L-alpha-D-Hep-(1->5)-[alpha-Kdo-(2->4)]-alpha-Kdo-(2->6)-lipid A (E. coli) [cytoplasm]. Genes: peg.223. EC 2.4.99.23
- Nicotinate-nucleotide:dimethylbenzimidazole phospho-D-ribosyltransferase (rxn02897): nicotinate beta-D-ribonucleotide + 5,6-dimethylbenzimidazole <=> alpha-ribazole 5'-phosphate + H(+) + nicotinate [cytoplasm]. Genes: peg.4385. EC 2.4.2.21
- inosine:phosphate alpha-D-ribosyltransferase (rxn01358): alpha-D-ribose 1-phosphate + hypoxanthine <=> inosine + phosphate [cytoplasm]. Genes: peg.4088 or peg.2318. EC 2.4.2.1, 2.4.2.28
- Adenosine:phosphate alpha-D-ribosyltransferase (rxn01138): alpha-D-ribose 1-phosphate + adenine <=> adenosine + phosphate [cytoplasm]. Genes: peg.4088 or peg.2318. EC 2.4.2.1, 2.4.2.28
- glycogen synthase (ADPGlc) (rxn08615): ADP + Glycogen <=> ADP-alpha-D-glucose + glycogen(n-1) [cytoplasm]. Genes: peg.1703. EC 2.4.1.21
- GMP:diphosphate 5-phospho-alpha-D-ribosyltransferase (rxn00915): 5-phospho-alpha-D-ribose 1-diphosphate + guanine => GMP + diphosphate [cytoplasm]. Genes: peg.2249 or peg.576. EC 2.4.2.8, 2.4.2.22
- IMP:diphosphate phospho-D-ribosyltransferase (rxn00836): 5-phospho-alpha-D-ribose 1-diphosphate + hypoxanthine => IMP + diphosphate [cytoplasm]. Genes: peg.576. EC 2.4.2.8
- UDP-2,3-bis(3-hydroxytetradecanoyl)glucosamine:2,3-bis-(3-hydroxytetradecanoyl)-alpha-D-glucosaminyl-1-phosphate 2,3-bis(3-hydroxytetradecanoyl)-glucosaminyltransferase (rxn03159): UDP + lipid A disaccharide (E. coli) + H(+) <=> UDP-2-N,3-O-bis[(3R)-3-hydroxytetradecanoyl]-alpha-D-glucosamine + 2-N,3-O-bis[(3R)-3-hydroxytetradecanoyl]-alpha-D-glucosaminyl 1-phosphate [cytoplasm]. Genes: peg.2219. EC 2.4.1.182
- Deoxyadenosine:orthophosphate ribosyltransferase (rxn01859): 2-deoxy-alpha-D-ribose 1-phosphate + adenine <=> 2'-deoxyadenosine + phosphate [cytoplasm]. Genes: peg.4088 or peg.2318. EC 2.4.2.1
- guanosine:phosphate alpha-D-ribosyltransferase (rxn01548): alpha-D-ribose 1-phosphate + guanine <=> guanosine + phosphate [cytoplasm]. Genes: peg.4088 or peg.2318. EC 2.4.2.1
- Deoxyguanosine:orthophosphate ribosyltransferase (rxn01446): 2-deoxy-alpha-D-ribose 1-phosphate + guanine <=> 2'-deoxyguanosine + phosphate [cytoplasm]. Genes: peg.4088 or peg.2318. EC 2.4.2.1
- Deoxyinosine:orthophosphate ribosyltransferase (rxn01985): 2-deoxy-alpha-D-ribose 1-phosphate + hypoxanthine <=> 2'-deoxyinosine + phosphate [cytoplasm]. Genes: peg.4088 or peg.2318. EC 2.4.2.1
- 1-(5-phospho-D-ribosyl)-ATP:diphosphate phospho-alpha-D-ribosyl-transferase (rxn00789): 5-phospho-alpha-D-ribose 1-diphosphate + ATP => diphosphate + 1-(5-phospho-beta-D-ribosyl)-ATP [cytoplasm]. Genes: peg.1118. EC 2.4.2.17
- 5-phosphoribosylamine:diphosphate phospho-alpha-D-ribosyltransferase (glutamate-amidating) (rxn00790): 5-phospho-alpha-D-ribose 1-diphosphate + L-glutamine + H2O => diphosphate + 5-phospho-beta-D-ribosylamine + L-glutamate [cytoplasm]. Genes: peg.991. EC 2.4.2.14
- Nicotinate D-ribonucleotide:diphosphate phosphoribosyltransferase (rxn01265): nicotinate beta-D-ribonucleotide + diphosphate <=> 5-phospho-alpha-D-ribose 1-diphosphate + H(+) + nicotinate [cytoplasm]. Genes: peg.2840. EC 2.4.2.11
- Nicotinate-nucleotide:pyrophosphate phosphoribosyltransferase (carboxylating) (rxn02402): 5-phospho-alpha-D-ribose 1-diphosphate + 2 H(+) + quinolinate => nicotinate beta-D-ribonucleotide + diphosphate + CO2 [cytoplasm]. Genes: peg.2393. EC 2.4.2.19
- Nicotinate D-ribonucleoside:orthophosphate ribosyltransferase (rxn01647): beta-D-ribosylnicotinate + phosphate <=> alpha-D-ribose 1-phosphate + H(+) + nicotinate [cytoplasm]. Genes: peg.4088 or peg.2318. EC 2.4.2.1
- Orotidine-5'-phosphate:diphosphate phospho-alpha-D-ribosyl-transferase (rxn01362): 5-phospho-alpha-D-ribose 1-diphosphate + orotate => orotidine 5'-phosphate + diphosphate [cytoplasm]. Genes: peg.209. EC 2.4.2.10
- N-Ribosylnicotinamide:orthophosphate ribosyltransferase (rxn01646): beta-nicotinamide D-riboside + phosphate <=> alpha-D-ribose 1-phosphate + H(+) + nicotinamide [cytoplasm]. Genes: peg.4088 or peg.2318 or peg.2875. EC 2.4.2.1
- Xanthosine:orthophosphate ribosyltransferase (rxn01649): alpha-D-ribose 1-phosphate + xanthine <=> xanthosine + phosphate [cytoplasm]. Genes: peg.4088 or peg.2318. EC 2.4.2.1
- XMP:pyrophosphate phosphoribosyltransferase (rxn01544): 5-phospho-alpha-D-ribose 1-diphosphate + xanthine => XMP + diphosphate [cytoplasm]. Genes: peg.2249 or peg.576. EC 2.4.2.22
- AMP:diphosphate phospho-D-ribosyltransferase (rxn00139): 5-phospho-alpha-D-ribose 1-diphosphate + adenine => diphosphate + AMP [cytoplasm]. Genes: peg.1039. EC 2.4.2.7
- N-(5-Phospho-D-ribosyl)anthranilate:pyrophosphate phosphoribosyl-transferase (rxn00791): 5-phospho-alpha-D-ribose 1-diphosphate + anthranilate => diphosphate + N-(5-phospho-beta-D-ribosyl)anthranilate [cytoplasm]. Genes: peg.4408. EC 2.4.2.18
- Uridine:phosphate alpha-D-ribosyltransferase (rxn01366): uridine + phosphate <=> alpha-D-ribose 1-phosphate + Uracil [cytoplasm]. Genes: peg.4284. EC 2.4.2.2, 2.4.2.3
- CMP-3-deoxy-D-manno-oct-2-ulosonate:lipid IVA 3-deoxy-D-manno-oct-2-ulosonate transferase (rxn03182): alpha-Kdo-(2->6)-lipid IVA (E. coli) + CMP + H(+) <=> CMP-3-deoxy-beta-D-manno-octulosonate + lipid IVA (E. coli) [cytoplasm]. Genes: peg.231. EC 2.4.99.12
- CMP-3-deoxy-D-manno-oct-2-ulosonate:(KDO)-lipid IVA 3-deoxy-D-manno-oct-2-ulosonate transferase (rxn03439): alpha-Kdo-(2->6)-lipid IVA (E. coli) + CMP-3-deoxy-beta-D-manno-octulosonate <=> CMP + alpha-Kdo-(2->4)-alpha-Kdo-(2->6)-lipid IVA (E. coli) + H(+) [cytoplasm]. Genes: peg.231. EC 2.4.99.13
- thymidine:phosphate deoxy-alpha-D-ribosyltransferase (rxn01146): 2-deoxy-alpha-D-ribose 1-phosphate + Thymine <=> thymidine + phosphate [cytoplasm]. Genes: peg.4373. EC 2.4.2.2, 2.4.2.4
- UDP-N-acetyl-D-glucosamine:N-acetyl-alpha-D-muramyl(oyl-L-Ala-gamma-D-Glu-L-Lys-D-Ala-D-Ala)-diphosphoundecaprenol 4-beta-N-acetylglucosaminlytransferase (rxn03933): UDP + beta-D-GlcNAc-(1->4)-Mur2Ac(oyl-L-Ala-gamma-D-Glu-L-Lys-D-Ala-D-Ala)-di-trans,octa-cis-undecaprenyl diphosphate + H(+) <=> UDP-N-acetyl-alpha-D-glucosamine + Mur2Ac(oyl-L-Ala-gamma-D-Glu-L-Lys-D-Ala-D-Ala)-di-trans,octa-cis-undecaprenyl diphosphate [cytoplasm]. Genes: peg.2372. EC 2.4.1.227
- UDP-N-acetyl-D-glucosamine:undecaprenyl-diphospho-N-acetylmuramoyl-L-alanyl-gamma-D-glutamyl-meso-2,6-diaminopimeloyl-D-alanyl-D-alanine 4-beta-N-acetylglucosaminlytransferase (rxn03408): UDP + di-trans,octa-cis-undecaprenyl diphospho-[N-acetyl-alpha-D-glucosaminyl-(1->4)]-N-acetyl-alpha-D-muramoyl-L-alanyl-D-glutamyl-meso-2,6-diaminopimeloyl-D-alanyl-D-alanine + H(+) <=> UDP-N-acetyl-alpha-D-glucosamine + di-trans,octa-cis-undecaprenyl diphospho-N-acetyl-alpha-D-muramoyl-L-alanyl-D-glutamyl-meso-2,6-diaminopimeloyl-D-alanyl-D-alanine [cytoplasm]. Genes: peg.2372. EC 2.4.1.227
- UDP-N-acetyl-D-mannosamine:N-acetyl-beta-D-glucosaminyldiphosphoundecaprenol beta-1,4-N-acetylmannosaminyltransferase (rxn03852): UDP + N-acetyl-beta-D-mannosaminyl-(1->4)-N-acetyl-alpha-D-glucosaminyl di-trans,octa-cis-undecaprenyl diphosphate + H(+) <=> UDP-N-acetyl-alpha-D-mannosamine + N-acetyl-alpha-D-glucosaminyl-di-trans,octa-cis-undecaprenyl diphosphate [cytoplasm]. Genes: peg.915. EC 2.4.1.187
- deoxyuridine:orthophosphate 2-deoxy-D-ribosyltransferase (rxn01799): 2-deoxy-alpha-D-ribose 1-phosphate + Uracil <=> 2'-deoxyuridine + phosphate [cytoplasm]. Genes: peg.4088 or peg.2318. EC 2.4.2.1, 2.4.2.3, 2.4.2.4
- UMP:diphosphate phospho-alpha-D-ribosyltransferase (rxn00711): 5-phospho-alpha-D-ribose 1-diphosphate + Uracil => diphosphate + UMP [cytoplasm]. Genes: peg.2197. EC 2.4.2.9
